Lipoic acid metabolism - Eremothecium cymbalariae
KEGG pathway erc00785
Organism: Eremothecium cymbalariae (Eukaryotes > Fungi > Ascomycetes > Saccharomycetes)
Genes are placed on KEGG's reference pathway by orthology. The organism may not use every step.
Only part of this genome's gene assignments is listed here.
Class: Metabolism > Metabolism of cofactors and vitamins

## Pyruvate oxidation, pyruvate => acetyl-CoA (module M00307, complete in this genome)
(1) Pyruvate + Thiamin diphosphate => 2-(alpha-Hydroxyethyl)thiamine diphosphate. Pyruvate + Thiamin diphosphate <=> 2-(alpha-Hydroxyethyl)thiamine diphosphate + CO2 (R00014, EC 1.2.4.1). Catalysed by pyruvate dehydrogenase E1 component subunit alpha: Ecym_3509; pyruvate dehydrogenase E1 component subunit beta: Ecym_3066.
(2) 2-(alpha-Hydroxyethyl)thiamine diphosphate + Enzyme N6-(lipoyl)lysine <=> [Dihydrolipoyllysine-residue acetyltransferase] S-acetyldihydrolipoyllysine + Thiamin diphosphate (R03270, EC 1.2.4.1). Catalysed by pyruvate dehydrogenase E1 component subunit alpha: Ecym_3509; pyruvate dehydrogenase E1 component subunit beta: Ecym_3066.
(3) [Dihydrolipoyllysine-residue acetyltransferase] S-acetyldihydrolipoyllysine => Acetyl-CoA + Enzyme N6-(dihydrolipoyl)lysine. Acetyl-CoA + Enzyme N6-(dihydrolipoyl)lysine <=> CoA + [Dihydrolipoyllysine-residue acetyltransferase] S-acetyldihydrolipoyllysine (R02569, EC 2.3.1.12). Catalysed by pyruvate dehydrogenase E2 component (dihydrolipoyllysine-residue acetyltransferase): Ecym_5391.
- Alternative to steps 1-3: Pyruvate => Acetyl-CoA. Pyruvate + CoA + NAD+ <=> Acetyl-CoA + CO2 + NADH + H+ (R00209, EC 1.2.1.104). Catalysed by pyruvate dehydrogenase E1 component subunit alpha: Ecym_3509; pyruvate dehydrogenase E1 component subunit beta: Ecym_3066; dihydrolipoyl dehydrogenase: Ecym_1455; pyruvate dehydrogenase E2 component (dihydrolipoyllysine-residue acetyltransferase): Ecym_5391.
(4) Enzyme N6-(dihydrolipoyl)lysine <=> Enzyme N6-(lipoyl)lysine. Enzyme N6-(dihydrolipoyl)lysine + NAD+ <=> Enzyme N6-(lipoyl)lysine + NADH + H+ (R07618, EC 1.8.1.4). Catalysed by dihydrolipoyl dehydrogenase: Ecym_1455.

## Lipoic acid biosynthesis, eukaryotes, octanoyl-ACP => dihydrolipoyl-H (module M00882, complete in this genome)
(1) Octanoyl-[acp] => [Glycine cleavage system H]-N6-octanoyl-L-lysine. Octanoyl-[acp] + Glycine cleavage system H <=> [Glycine cleavage system H]-N6-octanoyl-L-lysine + Acyl-carrier protein (R12428, EC 2.3.1.181). Catalysed by lipoyl(octanoyl) transferase 2: Ecym_4160.
(2) [Glycine cleavage system H]-N6-octanoyl-L-lysine => Dihydrolipoylprotein. [Glycine cleavage system H]-N6-octanoyl-L-lysine + [Fe-S] cluster scaffold protein carrying a [4Fe-4S]2+ cluster + 2 S-Adenosyl-L-methionine + 2 Reduced [2Fe-2S] ferredoxin + 8 H+ <=> Dihydrolipoylprotein + [Fe-S] cluster scaffold protein + 2 Hydrogen sulfide + 4 Fe2+ + 2 L-Methionine + 2 5'-Deoxyadenosine + 2 Oxidized [2Fe-2S] ferredoxin (R12424, EC 2.8.1.8). Catalysed by lipoyl synthase: Ecym_7103.

## Lipoic acid biosynthesis, octanoyl-CoA => dihydrolipoyl-E2 (module M00884, complete in this genome)
(1) Octanoyl-CoA => [Lipoyl-carrier protein E2]-N6-octanoyl-L-lysine. Octanoyl-CoA + Lipoyl-carrier protein E2 <=> [Lipoyl-carrier protein E2]-N6-octanoyl-L-lysine + CoA (R12431, EC 2.3.1.-). Catalysed by octanoyl-CoA:protein transferase: Ecym_2328.
(2) [Lipoyl-carrier protein E2]-N6-octanoyl-L-lysine => Enzyme N6-(dihydrolipoyl)lysine. [Lipoyl-carrier protein E2]-N6-octanoyl-L-lysine + [Fe-S] cluster scaffold protein carrying a [4Fe-4S]2+ cluster + 2 S-Adenosyl-L-methionine + 2 Reduced [2Fe-2S] ferredoxin + 8 H+ <=> Enzyme N6-(dihydrolipoyl)lysine + [Fe-S] cluster scaffold protein + 2 Hydrogen sulfide + 4 Fe2+ + 2 L-Methionine + 2 5'-Deoxyadenosine + 2 Oxidized [2Fe-2S] ferredoxin (R12423, EC 2.8.1.8). Catalysed by lipoyl synthase: Ecym_7103.

## Further reactions
- Dihydrolipoylprotein <=> Lipoylprotein. Dihydrolipoylprotein + NAD+ <=> Lipoylprotein + NADH + H+ (R03815, EC 1.8.1.4). Catalysed by dihydrolipoyl dehydrogenase: Ecym_1455.
- 2-Oxoglutarate + Thiamin diphosphate => 3-Carboxy-1-hydroxypropyl-ThPP. 2-Oxoglutarate + Thiamin diphosphate <=> 3-Carboxy-1-hydroxypropyl-ThPP + CO2 (R00621, EC 1.2.4.2). Catalysed by 2-oxoglutarate dehydrogenase E1 component: Ecym_5401.
- 3-Carboxy-1-hydroxypropyl-ThPP + Enzyme N6-(lipoyl)lysine <=> [Dihydrolipoyllysine-residue succinyltransferase] S-succinyldihydrolipoyllysine + Thiamin diphosphate (R03316, EC 1.2.4.2). Catalysed by 2-oxoglutarate dehydrogenase E1 component: Ecym_5401.
- [Dihydrolipoyllysine-residue succinyltransferase] S-glutaryldihydrolipoyllysine => Enzyme N6-(dihydrolipoyl)lysine + Glutaryl-CoA. Glutaryl-CoA + Enzyme N6-(dihydrolipoyl)lysine <=> CoA + [Dihydrolipoyllysine-residue succinyltransferase] S-glutaryldihydrolipoyllysine (R02571, EC 2.3.1.61). Catalysed by 2-oxoglutarate dehydrogenase E2 component (dihydrolipoamide succinyltransferase): Ecym_4259.
- [Dihydrolipoyllysine-residue succinyltransferase] S-succinyldihydrolipoyllysine => Succinyl-CoA + Enzyme N6-(dihydrolipoyl)lysine. Succinyl-CoA + Enzyme N6-(dihydrolipoyl)lysine <=> CoA + [Dihydrolipoyllysine-residue succinyltransferase] S-succinyldihydrolipoyllysine (R02570, EC 2.3.1.61). Catalysed by 2-oxoglutarate dehydrogenase E2 component (dihydrolipoamide succinyltransferase): Ecym_4259.

## Modules complete in this genome
- Pyruvate oxidation, pyruvate => acetyl-CoA (M00307)
- Lipoic acid biosynthesis, eukaryotes, octanoyl-ACP => dihydrolipoyl-H (M00882)
- Lipoic acid biosynthesis, octanoyl-CoA => dihydrolipoyl-E2 (M00884)
